Organism: Mus musculus (translated from human by orthology)
Evidence: text mining, prediction, high-throughput screens or automatic expansion of pathway diagrams; not curated as such by hand

Text-mined or predicted regulation:
- Gsk3b (Glycogen synthase kinase-3 beta) acts on [this gene product] [NetworKIN; PMID 17570479]
- Mapk9 (Mitogen-activated protein kinase 9) acts on [this gene product] [NetworKIN; PMID 17570479]
- Prkacb (cAMP-dependent protein kinase catalytic subunit beta) acts on [this gene product] [NetworKIN; PMID 17570479]
- Signalling regulators without a cited paper, each acts on [this gene product]: Slc22a1 [REACH]
- Transcription factors without a cited paper, each regulates transcription of [this gene product]: Cebpa, Ctcf, Egr1, Esr1, Ets1, Fos, Foxp1, Gata2, Gata3, Hnf4a, Stat1, Tfap2c [PAZAR, DoRothEA confidence D]; E2f1 [ENCODE-proximal, PAZAR, ReMap, DoRothEA confidence B]; E2f5, Klf13, Kmt2a, Nfyb [ReMap, DoRothEA confidence D]; Foxm1, Mybl2, Nfya, Tfdp1 [ARACNe-GTEx, ReMap, DoRothEA confidence C]; Spi1 [JASPAR, PAZAR, DoRothEA confidence C]; Usf1 [ENCODE-proximal]; Vdr [ARACNe-GTEx, PAZAR, DoRothEA confidence D]
- Phosphorylation at Thr21 by Cdk1 [KEA; PMID 17570479]
- Phosphorylation at Ser392 by Cdk5 [Sparser; PMID 33030403]

Target: Lmnb1
Identifier: P14733
Protein name: Lamin-B1